Organism: Chloroflexus aggregans DSM 9485, genome GCF_000021945.1 (Chloroflexota); 7 of 8 orthologous groups of one pathway present.

- Zwf, Glucose-6-phosphate dehydrogenase (COG0364; EC 1.1.1.49): CAGG_RS15850 (WP_041471114.1, 506 aa)
  D-glucose 6-phosphate + NADP(+) = 6-phospho-D-glucono-1,5-lactone + NADPH + H(+)
- Pgl, 6-phosphogluconolactonase (COG0363; EC 3.1.1.31): CAGG_RS17300 (WP_015942164.1, 246 aa)
  6-phospho-D-glucono-1,5-lactone + H2O = 6-phospho-D-gluconate + H(+)
- Rpe, Ribulose-5-phosphate 3-epimerase (COG0036; EC 5.1.3.1): CAGG_RS01495 (WP_012615619.1, 223 aa)
  D-ribulose 5-phosphate = D-xylulose 5-phosphate
- RpiA, Ribose 5-phosphate isomerase A (COG0120; EC 5.3.1.6): CAGG_RS01500 (WP_012615620.1, 237 aa)
  aldehydo-D-ribose 5-phosphate = D-ribulose 5-phosphate
- RpiB, Ribose 5-phosphate isomerase B (COG0698; EC 5.3.1.6): CAGG_RS04260 (WP_012616144.1, 147 aa)
  aldehydo-D-ribose 5-phosphate = D-ribulose 5-phosphate
- TktA, Transketolase (COG0021; EC 2.2.1.1): CAGG_RS09335 (WP_015940637.1, 672 aa)
  D-sedoheptulose 7-phosphate + D-glyceraldehyde 3-phosphate = aldehydo-D-ribose 5-phosphate + D-xylulose 5-phosphate
- TalB, Transaldolase (COG0176; EC 2.2.1.2): CAGG_RS03130 (WP_012615939.1, 217 aa)
  D-sedoheptulose 7-phosphate + D-glyceraldehyde 3-phosphate = D-erythrose 4-phosphate + beta-D-fructose 6-phosphate
Not found in this genome: Gnd (COG0362)

Pathway or system: Pentose phosphate pathway.
